CTP biosynthesis via de novo pathway in Nocardioides marinus

Class: Pyrimidine metabolism. Proteins placed by automatic annotation (unreviewed entries).

Sub-pathway: UDP from UMP (UMPK route)
Step 1 of 1: UMP kinase (EC 2.7.4.22). Genes: pyrH (BKA05_002250, A0A7Z0C2C9)
  UMP + ATP = UDP + ADP [RHEA:24400]

Sub-pathway: CTP from UDP
Step 2 of 2: CTP synthase (glutamine hydrolyzing) (EC 6.3.4.2). Genes: pyrG (BKA05_001932, A0A7Z0C3M1)
  UTP + L-glutamine + ATP + H2O = CTP + L-glutamate + ADP + phosphate + 2 H(+) [RHEA:26426]
  UTP + NH4(+) + ATP = CTP + ADP + phosphate + 2 H(+) [RHEA:16597]
  L-glutamine + H2O = L-glutamate + NH4(+) [RHEA:15889]
